One subsystem of EMBL GEMs Macrococcus canis KM45013, a genome-scale metabolic model of Macrococcus canis KM45013: 6 reactions and 5 genes.
The model file names no subsystems; reactions are grouped by the subsystem or pathway that their identifiers have in BiGG, VMH, KEGG or MetaCyc, so a group may be only a fragment of its pathway.

1. Alanine racemase, EC 5.1.1.1
   L-Alanine <=> D-Alanine  (cytosol)
   Genes: alr or alr

2. L-alanine transaminase, EC 2.6.1.2
   2-Oxoglutarate + L-Alanine <=> L-Glutamate + Pyruvate  (cytosol)
   Genes: MCCS_RS10640

3. Aspartate transaminase, EC 2.6.1.1
   2-Oxoglutarate + L-Aspartate <=> L-Glutamate + Oxaloacetate  (cytosol)
   Genes: MCCS_RS10640

4. L-asparaginase, EC 3.5.1.38
   L-Asparagine + H2O => L-Aspartate + Ammonium  (cytosol)
   Genes: MCCS_RS06415

5. Asparagine synthase (glutamine-hydrolysing), EC 6.3.5.4
   L-Aspartate + ATP + L-Glutamine + H2O => AMP + L-Asparagine + L-Glutamate + H+ + Diphosphate  (cytosol)
   Genes: purF

6. L-aspartate oxidase, EC 1.4.3.2
   L-Aspartate + H2O + O2 => Hydrogen peroxide + Ammonium + Oxaloacetate  (cytosol)
   Genes: MCCS_RS02205

Subsystem: Alanine and Aspartate Metabolism